Transport in Phytobacter ursingii
Subsystem of KBase model GCF_001022135.1, a genome-scale metabolic model of Phytobacter ursingii. It holds 92 reactions and 118 genes.
The model file names no subsystems; reactions are grouped by the subsystem or pathway that their identifiers have in BiGG, VMH, KEGG or MetaCyc, so a group may be only a fragment of its pathway.

1. ADNt2r (rxn05318_c0)
   H+ [extracellular space] + Adenosine [extracellular space] <-> H+ [cytosol] + Adenosine [cytosol]
   Genes: AB182_RS03500 and AB182_RS18480

2. Transport of dicarboxylates, extracellular (rxn05561_c0), EC 2.A.56.-.-
   H+ [extracellular space] + Fumarate [extracellular space] <-> H+ [cytosol] + Fumarate [cytosol]
   Genes: (AB182_RS27055 and AB182_RS03555) or AB182_RS17965

3. Transport of succinate, extracellular (rxn05654_c0), EC 2.A.56.-.-
   Succinate [extracellular space] + H+ [extracellular space] <-> Succinate [cytosol] + H+ [cytosol]
   Genes: (AB182_RS03555 and AB182_RS27055) or AB182_RS17965

4. L-methionine R-oxide transport via ABC system (rxn05614_c0)
   H2O [cytosol] + ATP [cytosol] + L-methionine R-oxide [extracellular space] -> ADP [cytosol] + Phosphate [cytosol] + H+ [cytosol] + L-methionine R-oxide [cytosol]
   Genes: AB182_RS19590 and AB182_RS04185 and AB182_RS28765 and AB182_RS28755 and AB182_RS19385 and AB182_RS04180 and AB182_RS20765 and AB182_RS19600 and AB182_RS19375 and AB182_RS20760

5. Lead (Pb+2) ABC transporter (rxn10344_c0)
   H2O [cytosol] + ATP [cytosol] + Pb [cytosol] -> ADP [cytosol] + Phosphate [cytosol] + H+ [cytosol] + Pb [extracellular space]
   Genes: AB182_RS27070 and AB182_RS19445 and AB182_RS01510 and AB182_RS02940 and AB182_RS01370 and AB182_RS01730

6. glycine transport in/out via proton symport (rxn05582_c0), EC 2.A.3.1.-
   Glycine [extracellular space] + H+ [extracellular space] <-> Glycine [cytosol] + H+ [cytosol]
   Genes: AB182_RS22670 or AB182_RS21685

7. oligopeptide-transporting ATPase (rxn05542_c0), EC 3.6.3.23, 3.A.1.5.-
   H2O [cytosol] + ATP [cytosol] + L-alanylglycine [extracellular space] -> ADP [cytosol] + Phosphate [cytosol] + H+ [cytosol] + L-alanylglycine [cytosol]
   Genes: (AB182_RS13260 and AB182_RS01870) or (AB182_RS07255 and AB182_RS13270) or AB182_RS13265 or (AB182_RS12505 and AB182_RS12630 and AB182_RS18350 and AB182_RS26500) or (AB182_RS19710 and AB182_RS13280 and AB182_RS16115)

8. deoxyuridine transport in via proton symport (rxn09685_c0)
   H+ [extracellular space] + Deoxyuridine [extracellular space] <-> H+ [cytosol] + Deoxyuridine [cytosol]
   Genes: AB182_RS18480 and AB182_RS03500

9. Dipeptide transport via ABC system (ala-thr) (rxn05545_c0), EC 3.A.1.5.-
   H2O [cytosol] + ATP [cytosol] + ala-L-Thr-L [extracellular space] -> ADP [cytosol] + Phosphate [cytosol] + H+ [cytosol] + ala-L-Thr-L [cytosol]
   Genes: (AB182_RS13260 and AB182_RS01870) or (AB182_RS07255 and AB182_RS13270) or AB182_RS13265 or (AB182_RS26500 and AB182_RS12630 and AB182_RS12505 and AB182_RS18350) or (AB182_RS19710 and AB182_RS13280 and AB182_RS16115)

10. phosphate ABC transporter permease protein (rxn11268_c0)
   PPi [cytosol] + H+ [cytosol] -> PPi [extracellular space] + H+ [extracellular space]
   Genes: AB182_RS26830

11. Dipeptide transport via ABC system (ala-glu) (rxn05541_c0), EC 3.A.1.5.-
   H2O [cytosol] + ATP [cytosol] + ala-L-glu-L [extracellular space] -> ADP [cytosol] + Phosphate [cytosol] + H+ [cytosol] + ala-L-glu-L [cytosol]
   Genes: (AB182_RS13260 and AB182_RS01870) or (AB182_RS07255 and AB182_RS13270) or AB182_RS13265 or (AB182_RS12505 and AB182_RS12630 and AB182_RS18350 and AB182_RS26500) or (AB182_RS19710 and AB182_RS13280 and AB182_RS16115)

12. salicin transport via PEP:Pyr PTS (rxn05647_c0)
   Phosphoenolpyruvate [cytosol] + Salicin [extracellular space] <-> Pyruvate [cytosol] + Salicin-6P [cytosol]
   Genes: AB182_RS06315 and AB182_RS07565 and AB182_RS19605 and AB182_RS28955

13. INSt2r (rxn05316_c0)
   H+ [extracellular space] + Inosine [extracellular space] <-> H+ [cytosol] + Inosine [cytosol]
   Genes: AB182_RS03500 and AB182_RS18480

14. Transport of cytidine, extracellular (rxn05198_c0)
   H+ [extracellular space] + Cytidine [extracellular space] <-> H+ [cytosol] + Cytidine [cytosol]
   Genes: AB182_RS18480 and AB182_RS03500

15. glycerol-3-phosphate transport in via proton symport (rxn05578_c0)
   H+ [extracellular space] + Glycerol-3-phosphate [extracellular space] <-> H+ [cytosol] + Glycerol-3-phosphate [cytosol]
   Genes: AB182_RS07100

16. Transport of thymidine, extracellular (rxn05200_c0)
   H+ [extracellular space] + Thymidine [extracellular space] <-> H+ [cytosol] + Thymidine [cytosol]
   Genes: AB182_RS18480 and AB182_RS03500

17. Branched chain amino acid:H+ symporter (Leucine) (rxn05243_c0)
   H+ [extracellular space] + L-Leucine [extracellular space] <-> H+ [cytosol] + L-Leucine [cytosol]
   Genes: AB182_RS19960

18. oligopeptide-transporting ATPase (rxn05539_c0), EC 3.6.3.23, 3.A.1.5.-
   H2O [cytosol] + ATP [cytosol] + Cys-Gly [extracellular space] -> ADP [cytosol] + Phosphate [cytosol] + H+ [cytosol] + Cys-Gly [cytosol]
   Genes: (AB182_RS13260 and AB182_RS01870) or (AB182_RS07255 and AB182_RS13270) or AB182_RS13265 or (AB182_RS12505 and AB182_RS12630 and AB182_RS18350 and AB182_RS26500) or (AB182_RS19710 and AB182_RS13280 and AB182_RS16115)

19. transport of (r)-3-hydroxybutanoate [extraorganism-cytosol](passive) (rxn12405_c0)
   (R)-3-Hydroxybutanoate [extracellular space] <-> (R)-3-Hydroxybutanoate [cytosol]
   Genes: AB182_RS12010

20. Ammonia transport via diffusion (rxn05466_c0)
   NH3 [extracellular space] <-> NH3 [cytosol]
   Genes: AB182_RS19675

21. oligopeptide-transporting ATPase (rxn05535_c0), EC 3.6.3.23, 3.A.1.5.-
   H2O [cytosol] + ATP [cytosol] + Gly-Met [extracellular space] -> ADP [cytosol] + Phosphate [cytosol] + H+ [cytosol] + Gly-Met [cytosol]
   Genes: (AB182_RS13260 and AB182_RS01870) or (AB182_RS07255 and AB182_RS13270) or AB182_RS13265 or (AB182_RS26500 and AB182_RS12630 and AB182_RS12505 and AB182_RS18350) or (AB182_RS19710 and AB182_RS13280 and AB182_RS16115)

22. cytochrome oxidase bo3 (ubiquinol-8: 2.5 protons) (rxn10113_c0)
   0.5 O2 [cytosol] + 2.5 H+ [cytosol] + Ubiquinol-8 [cytosol] -> H2O [cytosol] + 2.5 H+ [extracellular space] + Ubiquinone-8 [cytosol]
   Genes: AB182_RS19785 or AB182_RS19795 or AB182_RS19800 or AB182_RS19790 or (AB182_RS17560 and AB182_RS14180 and AB182_RS14175 and AB182_RS12580 and AB182_RS12575 and AB182_RS17565) or AB182_RS17620 or (AB182_RS16635 and AB182_RS16630)

23. Transport of deoxyadenosine, extracellular (rxn05317_c0)
   H+ [extracellular space] + Deoxyadenosine [extracellular space] <-> H+ [cytosol] + Deoxyadenosine [cytosol]
   Genes: AB182_RS18480 and AB182_RS03500

24. Hexadecanoate transport via proton symport (rxn10162_c0)
   H+ [extracellular space] + Palmitate [extracellular space] <-> H+ [cytosol] + Palmitate [cytosol]
   Genes: AB182_RS06665

25. oligopeptide-transporting ATPase (rxn05533_c0), EC 3.6.3.23, 3.A.1.5.-
   H2O [cytosol] + ATP [cytosol] + ala-L-asp-L [extracellular space] -> ADP [cytosol] + Phosphate [cytosol] + H+ [cytosol] + ala-L-asp-L [cytosol]
   Genes: (AB182_RS13260 and AB182_RS01870) or (AB182_RS07255 and AB182_RS13270) or AB182_RS13265 or (AB182_RS26500 and AB182_RS12630 and AB182_RS12505 and AB182_RS18350) or (AB182_RS19710 and AB182_RS13280 and AB182_RS16115)

26. Transport of deoxycytidine, extracellular (rxn05205_c0)
   H+ [extracellular space] + Deoxycytidine [extracellular space] <-> H+ [cytosol] + Deoxycytidine [cytosol]
   Genes: AB182_RS03500 and AB182_RS18480

27. Branched chain amino acid:H+ symporter (Isoleucine) (rxn05244_c0)
   H+ [extracellular space] + L-Isoleucine [extracellular space] <-> H+ [cytosol] + L-Isoleucine [cytosol]
   Genes: AB182_RS19960

28. Gly-Phe ABC transporters (rxn12850_c0), EC 3.A.1.5.-
   H2O [cytosol] + ATP [cytosol] + Gly-Phe [extracellular space] -> ADP [cytosol] + Phosphate [cytosol] + H+ [cytosol] + Gly-Phe [cytosol]
   Genes: (AB182_RS13260 and AB182_RS01870) or (AB182_RS07255 and AB182_RS13270) or AB182_RS13265 or (AB182_RS12505 and AB182_RS12630 and AB182_RS18350 and AB182_RS26500) or (AB182_RS19710 and AB182_RS13280 and AB182_RS16115)

29. D-serine transport via proton symport (rxn05649_c0), EC 2.A.3.1.-
   H+ [extracellular space] + D-Serine [extracellular space] <-> H+ [cytosol] + D-Serine [cytosol]
   Genes: AB182_RS22670

30. SERt2 (rxn05307_c0), EC 2.A.42.-.-
   L-Serine [extracellular space] + H+ [extracellular space] <-> L-Serine [cytosol] + H+ [cytosol]
   Genes: AB182_RS22670 or (AB182_RS23620 and AB182_RS04435)

31. ferrichrome transport via ABC system (rxn05188_c0)
   H2O [cytosol] + ATP [cytosol] + Ferrichrome [extracellular space] -> ADP [cytosol] + Phosphate [cytosol] + H+ [cytosol] + Ferrichrome [cytosol]
   Genes: AB182_RS20975 and AB182_RS20980 and AB182_RS20970

32. Aspartate-H+ symport (rxn05217_c0)
   L-Aspartate [extracellular space] + H+ [extracellular space] <-> L-Aspartate [cytosol] + H+ [cytosol]
   Genes: AB182_RS23260

33. L-alanine transport in via proton symport (rxn05496_c0)
   L-Alanine [extracellular space] + H+ [extracellular space] <-> L-Alanine [cytosol] + H+ [cytosol]
   Genes: AB182_RS21685

34. Gly-Cys ABC transporters (rxn12848_c0), EC 3.A.1.5.-
   H2O [cytosol] + ATP [cytosol] + Gly-Cys [extracellular space] -> ADP [cytosol] + Phosphate [cytosol] + H+ [cytosol] + Gly-Cys [cytosol]
   Genes: (AB182_RS13260 and AB182_RS01870) or (AB182_RS07255 and AB182_RS13270) or AB182_RS13265 or (AB182_RS26500 and AB182_RS12630 and AB182_RS12505 and AB182_RS18350) or (AB182_RS19710 and AB182_RS13280 and AB182_RS16115)

35. deoxyguanosine transport in via proton symport (rxn09688_c0)
   H+ [extracellular space] + Deoxyguanosine [extracellular space] <-> H+ [cytosol] + Deoxyguanosine [cytosol]
   Genes: AB182_RS03500 and AB182_RS18480

36. Xanthine ion-coupled transport (rxn05202_c0), EC 2.A.40.-.-
   H+ [extracellular space] + XAN [extracellular space] <-> H+ [cytosol] + XAN [cytosol]
   Genes: AB182_RS25835

37. oligopeptide-transporting ATPase (rxn05547_c0), EC 3.6.3.23, 3.A.1.5.-
   H2O [cytosol] + ATP [cytosol] + Gly-Gln [extracellular space] -> ADP [cytosol] + Phosphate [cytosol] + H+ [cytosol] + Gly-Gln [cytosol]
   Genes: (AB182_RS13260 and AB182_RS01870) or (AB182_RS07255 and AB182_RS13270) or AB182_RS13265 or (AB182_RS26500 and AB182_RS12630 and AB182_RS12505 and AB182_RS18350) or (AB182_RS19710 and AB182_RS13280 and AB182_RS16115)

38. allantoin transport in via proton symport (rxn05682_c0)
   H+ [extracellular space] + Allantoin [extracellular space] <-> H+ [cytosol] + Allantoin [cytosol]
   Genes: AB182_RS11150 and AB182_RS20545

39. deoxyinosine transport in via proton symport (rxn09687_c0)
   H+ [extracellular space] + Deoxyinosine [extracellular space] <-> H+ [cytosol] + Deoxyinosine [cytosol]
   Genes: AB182_RS18480 and AB182_RS03500

40. iron (III) dicitrate transport via ABC system (rxn05557_c0)
   H2O [cytosol] + ATP [cytosol] + 2 Citrate [extracellular space] + fe3 [extracellular space] -> ADP [cytosol] + Phosphate [cytosol] + H+ [cytosol] + 2 Citrate [cytosol] + fe3 [cytosol]
   Genes: AB182_RS21655

41. ATP phosphohydrolase (vitamin B12-importing) (rxn05515_c0), EC 3.6.3.33
   H2O [cytosol] + ATP [cytosol] + Vitamin B12r [extracellular space] -> ADP [cytosol] + Phosphate [cytosol] + H+ [cytosol] + Vitamin B12r [cytosol]
   Genes: AB182_RS10290 and AB182_RS20950 and AB182_RS10280

42. D-alanine transport via proton symport (rxn05494_c0), EC 2.A.3.1.-
   H+ [extracellular space] + D-Alanine [extracellular space] <-> H+ [cytosol] + D-Alanine [cytosol]
   Genes: AB182_RS22670 or AB182_RS22670

43. cytosine transport in via proton symport (rxn05527_c0)
   H+ [extracellular space] + Cytosine [extracellular space] <-> H+ [cytosol] + Cytosine [cytosol]
   Genes: AB182_RS11150 and AB182_RS20545

44. D-galactonate transport via proton symport, reversible (rxn10160_c0)
   H+ [extracellular space] + D-Galactonate [extracellular space] <-> H+ [cytosol] + D-Galactonate [cytosol]
   Genes: AB182_RS04060 and AB182_RS24750 and AB182_RS21980 and AB182_RS25325

45. Na+/malate symporter (rxn05207_c0)
   L-Malate [extracellular space] + Na+ [extracellular space] <-> L-Malate [cytosol] + Na+ [cytosol]
   Genes: AB182_RS18885 and AB182_RS14420 and AB182_RS29285

46. Maltose permease MAL31 (rxn05605_c0), EC 2.A.56.-.-
   H+ [extracellular space] + L-Malate [extracellular space] <-> H+ [cytosol] + L-Malate [cytosol]
   Genes: AB182_RS18885 and AB182_RS29285 and AB182_RS14420

47. Thiamine transporter (rxn09657_c0)
   H+ [extracellular space] + Thiamin [extracellular space] <-> H+ [cytosol] + Thiamin [cytosol]
   Genes: AB182_RS11150 and AB182_RS20545

48. monosaccharide-transporting ATPase (rxn05549_c0), EC 3.6.3.17
   H2O [cytosol] + ATP [cytosol] + Thyminose [extracellular space] -> ADP [cytosol] + Phosphate [cytosol] + H+ [cytosol] + Thyminose [cytosol]
   Genes: AB182_RS25070 and AB182_RS18095 and AB182_RS26300 and AB182_RS18245 and AB182_RS25085 and AB182_RS18230 and AB182_RS25075 and AB182_RS23200 and AB182_RS25080 and AB182_RS26305 and AB182_RS18100 and AB182_RS18240

49. Arsenate transporter (rxn05506_c0)
   Arsenate [cytosol] -> Arsenate [extracellular space]
   Genes: AB182_RS03280 and AB182_RS01485 and AB182_RS14750

50. Inorganic phosphate transporter (rxn05312_c0), EC 2.A.20.-.-
   Phosphate [cytosol] + H+ [cytosol] -> Phosphate [extracellular space] + H+ [extracellular space]
   Genes: AB182_RS26830

51. ZN2t4 (rxn05315_c0)
   Zn2+ [cytosol] + H+ [extracellular space] + K+ [extracellular space] <-> Zn2+ [extracellular space] + H+ [cytosol] + K+ [cytosol]
   Genes: AB182_RS01695

52. L-tryptophan transport in via proton symport (rxn05663_c0), EC 2.A.3.1.-
   L-Tryptophan [extracellular space] + H+ [extracellular space] <-> L-Tryptophan [cytosol] + H+ [cytosol]
   Genes: (AB182_RS28505 and AB182_RS14860) or (AB182_RS28800 and AB182_RS21135)

53. Gly-Try ABC transporters (rxn12851_c0), EC 3.A.1.5.-
   H2O [cytosol] + ATP [cytosol] + Gly-Tyr [extracellular space] -> ADP [cytosol] + Phosphate [cytosol] + H+ [cytosol] + Gly-Tyr [cytosol]
   Genes: (AB182_RS13260 and AB182_RS01870) or (AB182_RS07255 and AB182_RS13270) or AB182_RS13265 or (AB182_RS26500 and AB182_RS12630 and AB182_RS12505 and AB182_RS18350) or (AB182_RS19710 and AB182_RS13280 and AB182_RS16115)

54. Proton sodium antiport (rxn05209_c0)
   H+ [cytosol] + Na+ [extracellular space] <-> H+ [extracellular space] + Na+ [cytosol]
   Genes: AB182_RS21630

55. Tetradecanoate transport via proton symport (rxn10163_c0)
   H+ [extracellular space] + Myristic acid [extracellular space] <-> H+ [cytosol] + Myristic acid [cytosol]
   Genes: AB182_RS06665

56. D-glucarate transport via proton symport, reversible (rxn05572_c0), EC 2.A.3.1.-
   H+ [extracellular space] + D-Glucarate [extracellular space] <-> H+ [cytosol] + D-Glucarate [cytosol]
   Genes: (AB182_RS04470 and AB182_RS28635) or AB182_RS28635

57. cobalt transport in/out via permease (no H+) (rxn10474_c0)
   Co2+ [cytosol] <-> Co2+ [extracellular space]
   Genes: AB182_RS24100

58. Guanosine ion-coupled transport (rxn05204_c0)
   H+ [extracellular space] + Guanosine [extracellular space] <-> H+ [cytosol] + Guanosine [cytosol]
   Genes: AB182_RS18480 and AB182_RS03500

59. L-methionine S-oxide transport via ABC system (rxn05613_c0)
   H2O [cytosol] + ATP [cytosol] + L-Methionine S-oxide [extracellular space] -> ADP [cytosol] + Phosphate [cytosol] + H+ [cytosol] + L-Methionine S-oxide [cytosol]
   Genes: AB182_RS19590 and AB182_RS04185 and AB182_RS28765 and AB182_RS28755 and AB182_RS19385 and AB182_RS04180 and AB182_RS20765 and AB182_RS19600 and AB182_RS19375 and AB182_RS20760

60. chlorideion transport out via diffusion (rxn10473_c0)
   Cl- [cytosol] <-> Cl- [extracellular space]
   Genes: AB182_RS21650 and AB182_RS06435 and AB182_RS24165

61. Transport of a-ketoglutarate, extracellular (rxn05493_c0), EC 2.A.1.6.-
   2-Oxoglutarate [extracellular space] + H+ [extracellular space] <-> 2-Oxoglutarate [cytosol] + H+ [cytosol]
   Genes: (AB182_RS29285 and AB182_RS14420 and AB182_RS18885) or AB182_RS05525

62. oligopeptide-transporting ATPase (rxn05544_c0), EC 3.6.3.23, 3.A.1.5.-
   H2O [cytosol] + ATP [cytosol] + Ala-Leu [extracellular space] -> ADP [cytosol] + Phosphate [cytosol] + H+ [cytosol] + Ala-Leu [cytosol]
   Genes: (AB182_RS13260 and AB182_RS01870) or (AB182_RS07255 and AB182_RS13270) or AB182_RS13265 or (AB182_RS26500 and AB182_RS12630 and AB182_RS12505 and AB182_RS18350) or (AB182_RS19710 and AB182_RS13280 and AB182_RS16115)

63. nitrate-transporting ATPase (rxn05171_c0), EC 3.6.3.26, 7.3.2.e
   H2O [cytosol] + ATP [cytosol] + Nitrate [extracellular space] -> ADP [cytosol] + Phosphate [cytosol] + H+ [cytosol] + Nitrate [cytosol]
   Genes: AB182_RS18510

64. cadminum transport out via antiport (rxn05517_c0)
   H+ [extracellular space] + K+ [extracellular space] + Cd2+ [cytosol] <-> H+ [cytosol] + K+ [cytosol] + Cd2+ [extracellular space]
   Genes: AB182_RS01695

65. ethanolamine transport in/out via proton symport (rxn05551_c0), EC 2.A.3.5.-
   H+ [extracellular space] + Aminoethanol [extracellular space] <-> H+ [cytosol] + Aminoethanol [cytosol]
   Genes: AB182_RS20175

66. oligopeptide-transporting ATPase (rxn05537_c0), EC 3.6.3.23
   H2O [cytosol] + ATP [cytosol] + gly-asp-L [extracellular space] -> ADP [cytosol] + Phosphate [cytosol] + H+ [cytosol] + gly-asp-L [cytosol]
   Genes: (AB182_RS13260 and AB182_RS01870) or (AB182_RS07255 and AB182_RS13270) or AB182_RS13265 or (AB182_RS12505 and AB182_RS12630 and AB182_RS18350 and AB182_RS26500) or (AB182_RS19710 and AB182_RS13280 and AB182_RS16115)

67. Fe(III)dicitrate-ABC transport (rxn05189_c0), EC 3.6.3.34, 7.2.2.r
   H2O [cytosol] + ATP [cytosol] + Fe(III)dicitrate [extracellular space] -> ADP [cytosol] + Phosphate [cytosol] + H+ [cytosol] + Fe(III)dicitrate [cytosol]
   Genes: AB182_RS21655

68. Hypoxanthine ion-coupled transport (rxn05201_c0)
   H+ [extracellular space] + HYXN [extracellular space] <-> H+ [cytosol] + HYXN [cytosol]
   Genes: AB182_RS25230

69. Dipeptide transport via ABC system (gly-pro-L) (rxn05538_c0), EC 3.A.1.5.-
   H2O [cytosol] + ATP [cytosol] + gly-pro-L [extracellular space] -> ADP [cytosol] + Phosphate [cytosol] + H+ [cytosol] + gly-pro-L [cytosol]
   Genes: (AB182_RS13260 and AB182_RS01870) or (AB182_RS07255 and AB182_RS13270) or AB182_RS13265 or (AB182_RS26500 and AB182_RS12630 and AB182_RS12505 and AB182_RS18350) or (AB182_RS19710 and AB182_RS13280 and AB182_RS16115)

70. sulfate transport in via proton symport (rxn05651_c0), EC 2.A.53.-.-
   Sulfate [extracellular space] + H+ [extracellular space] <-> Sulfate [cytosol] + H+ [cytosol]
   Genes: AB182_RS07175 and AB182_RS03265

71. D-ribose transport out via ABC system (rxn05644_c0), EC 3.A.1.2.-
   H2O [cytosol] + ATP [cytosol] + D-Ribose [cytosol] -> ADP [cytosol] + Phosphate [cytosol] + H+ [cytosol] + D-Ribose [extracellular space]
   Genes: AB182_RS25070 and AB182_RS18095 and AB182_RS26300 and AB182_RS18245 and AB182_RS25085 and AB182_RS18230 and AB182_RS25075 and AB182_RS23200 and AB182_RS25080 and AB182_RS26305 and AB182_RS18100 and AB182_RS18240

72. Gly-Leu ABC transporters (rxn12849_c0), EC 3.A.1.5.-
   H2O [cytosol] + ATP [cytosol] + Gly-Leu [extracellular space] -> ADP [cytosol] + Phosphate [cytosol] + H+ [cytosol] + Gly-Leu [cytosol]
   Genes: (AB182_RS13260 and AB182_RS01870) or (AB182_RS07255 and AB182_RS13270) or AB182_RS13265 or (AB182_RS26500 and AB182_RS12630 and AB182_RS12505 and AB182_RS18350) or (AB182_RS19710 and AB182_RS13280 and AB182_RS16115)

73. TYRt6 (rxn05301_c0), EC 2.A.3.1.-
   H+ [extracellular space] + L-Tyrosine [extracellular space] <-> H+ [cytosol] + L-Tyrosine [cytosol]
   Genes: (AB182_RS21135 and AB182_RS28800) or (AB182_RS30430 and AB182_RS15930)

74. O2 transport via diffusion (rxn05468_c0)
   O2 [extracellular space] <-> O2 [cytosol]

75. Vitamin ABC transport (rxn05187_c0)
   H2O [cytosol] + ATP [cytosol] + Vitamin B12 [extracellular space] -> ADP [cytosol] + Phosphate [cytosol] + H+ [cytosol] + Vitamin B12 [cytosol]
   Genes: AB182_RS10290 and AB182_RS20950 and AB182_RS10280

76. Dipeptide transport via ABC system (gly-glu) (rxn05534_c0)
   H2O [cytosol] + ATP [cytosol] + gly-glu-L [extracellular space] -> ADP [cytosol] + Phosphate [cytosol] + H+ [cytosol] + gly-glu-L [cytosol]
   Genes: (AB182_RS13260 and AB182_RS01870) or (AB182_RS07255 and AB182_RS13270) or AB182_RS13265 or (AB182_RS12505 and AB182_RS12630 and AB182_RS18350 and AB182_RS26500) or (AB182_RS19710 and AB182_RS13280 and AB182_RS16115)

77. L-valine transport in via proton symport (rxn05669_c0)
   H+ [extracellular space] + L-Valine [extracellular space] <-> H+ [cytosol] + L-Valine [cytosol]
   Genes: AB182_RS19960

78. oligopeptide-transporting ATPase (rxn05540_c0), EC 3.6.3.23, 3.A.1.5.-
   H2O [cytosol] + ATP [cytosol] + Ala-Gln [extracellular space] -> ADP [cytosol] + Phosphate [cytosol] + H+ [cytosol] + Ala-Gln [cytosol]
   Genes: (AB182_RS13260 and AB182_RS01870) or (AB182_RS07255 and AB182_RS13270) or AB182_RS13265 or (AB182_RS12505 and AB182_RS12630 and AB182_RS18350 and AB182_RS26500) or (AB182_RS19710 and AB182_RS13280 and AB182_RS16115)

79. Uracil permease (rxn05197_c0), EC 2.A.40.-.-
   H+ [extracellular space] + Uracil [extracellular space] <-> H+ [cytosol] + Uracil [cytosol]
   Genes: (AB182_RS11150 and AB182_RS20545) or AB182_RS06070

80. Dipeptide transport via ABC system (met-ala) (rxn05536_c0), EC 3.A.1.5.-
   H2O [cytosol] + ATP [cytosol] + met-L-ala-L [extracellular space] -> ADP [cytosol] + Phosphate [cytosol] + H+ [cytosol] + met-L-ala-L [cytosol]
   Genes: (AB182_RS13260 and AB182_RS01870) or (AB182_RS07255 and AB182_RS13270) or AB182_RS13265 or (AB182_RS12505 and AB182_RS12630 and AB182_RS18350 and AB182_RS26500) or (AB182_RS19710 and AB182_RS13280 and AB182_RS16115)

81. Dipeptide transport via ABC system (gly-asn) (rxn05546_c0), EC 3.A.1.5.-
   H2O [cytosol] + ATP [cytosol] + gly-asn-L [extracellular space] -> ADP [cytosol] + Phosphate [cytosol] + H+ [cytosol] + gly-asn-L [cytosol]
   Genes: (AB182_RS13260 and AB182_RS01870) or (AB182_RS07255 and AB182_RS13270) or AB182_RS13265 or (AB182_RS12505 and AB182_RS12630 and AB182_RS18350 and AB182_RS26500) or (AB182_RS19710 and AB182_RS13280 and AB182_RS16115)

82. Octadecanoate transport via proton symport (rxn10161_c0)
   H+ [extracellular space] + ocdca [extracellular space] <-> H+ [cytosol] + ocdca [cytosol]
   Genes: AB182_RS06665

83. oligopeptide-transporting ATPase (rxn05543_c0), EC 3.6.3.23, 3.A.1.5.-
   H2O [cytosol] + ATP [cytosol] + Ala-His [extracellular space] -> ADP [cytosol] + Phosphate [cytosol] + H+ [cytosol] + Ala-His [cytosol]
   Genes: (AB182_RS13260 and AB182_RS01870) or (AB182_RS07255 and AB182_RS13270) or AB182_RS13265 or (AB182_RS26500 and AB182_RS12630 and AB182_RS12505 and AB182_RS18350) or (AB182_RS19710 and AB182_RS13280 and AB182_RS16115)

84. PHEt6 (rxn05306_c0), EC 2.A.3.1.-
   L-Phenylalanine [extracellular space] + H+ [extracellular space] <-> L-Phenylalanine [cytosol] + H+ [cytosol]
   Genes: AB182_RS21135 and AB182_RS18485 and AB182_RS28800

85. CO2 transporter via diffusion (rxn05467_c0)
   CO2 [extracellular space] <-> CO2 [cytosol]

86. transport of 4-hydroxybenzyl alcohol [extraorganism-cytosol](passive) (rxn12376_c0)
   4-Hydroxy-benzylalcohol [cytosol] -> 4-Hydroxy-benzylalcohol [extracellular space]

87. Copper transport via ABC system (rxn10481_c0)
   H2O [cytosol] + ATP [cytosol] + Cu2+ [extracellular space] -> ADP [cytosol] + Phosphate [cytosol] + Cu2+ [cytosol] + H+ [cytosol]
   Genes: AB182_RS27070 and AB182_RS19445 and AB182_RS01510 and AB182_RS02940 and AB182_RS01370 and AB182_RS01730

88. Copper-transporting ATPase (rxn05528_c0), EC 3.6.3.-, 3.6.3.4, 3.A.3.-.-
   H2O [cytosol] + ATP [cytosol] + Cu2+ [cytosol] -> ADP [cytosol] + Phosphate [cytosol] + Cu2+ [extracellular space] + H+ [cytosol]
   Genes: AB182_RS27070 and AB182_RS19445 and AB182_RS01510 and AB182_RS02940 and AB182_RS01370 and AB182_RS01730

89. Mg2+-importing ATPase (rxn10571_c0), EC 3.6.3.2, 7.2.2.m
   H2O [cytosol] + ATP [cytosol] + Mg [extracellular space] -> ADP [cytosol] + Phosphate [cytosol] + H+ [cytosol] + Mg [cytosol]

90. magnesium transport in/out via permease (no H+) (rxn05616_c0), EC 1.A.35.-.-
   Mg [cytosol] <-> Mg [extracellular space]
   Genes: AB182_RS24100

91. EX_pro_L_e (rxn10945_c0)
   L-Proline [cytosol] <-> L-Proline [extracellular space]
   Genes: AB182_RS23105 and AB182_RS21670 and AB182_RS22790

92. L-proline transport in via proton symport (rxn05638_c0)
   H+ [extracellular space] + L-Proline [extracellular space] <-> H+ [cytosol] + L-Proline [cytosol]
   Genes: AB182_RS23105 and AB182_RS21670 and AB182_RS22790

Genes: AB182_RS03500, AB182_RS18480, AB182_RS27055, AB182_RS03555, AB182_RS17965, AB182_RS19590, AB182_RS04185, AB182_RS28765, AB182_RS28755, AB182_RS19385, AB182_RS04180, AB182_RS20765, AB182_RS19600, AB182_RS19375, AB182_RS20760, AB182_RS27070, AB182_RS19445, AB182_RS01510, AB182_RS02940, AB182_RS01370, AB182_RS01730, AB182_RS22670, AB182_RS21685, AB182_RS13260, AB182_RS01870, AB182_RS07255, AB182_RS13270, AB182_RS13265, AB182_RS12505, AB182_RS12630, AB182_RS18350, AB182_RS26500, AB182_RS19710, AB182_RS13280, AB182_RS16115, AB182_RS26830, AB182_RS06315, AB182_RS07565, AB182_RS19605, AB182_RS28955, AB182_RS07100, AB182_RS19960, AB182_RS12010, AB182_RS19675, AB182_RS19785, AB182_RS19795, AB182_RS19800, AB182_RS19790, AB182_RS17560, AB182_RS14180, AB182_RS14175, AB182_RS12580, AB182_RS12575, AB182_RS17565, AB182_RS17620, AB182_RS16635, AB182_RS16630, AB182_RS06665, AB182_RS23620, AB182_RS04435, AB182_RS20975, AB182_RS20980, AB182_RS20970, AB182_RS23260, AB182_RS25835, AB182_RS11150, AB182_RS20545, AB182_RS21655, AB182_RS10290, AB182_RS20950, AB182_RS10280, AB182_RS04060, AB182_RS24750, AB182_RS21980, AB182_RS25325, AB182_RS18885, AB182_RS14420, AB182_RS29285, AB182_RS25070, AB182_RS18095, AB182_RS26300, AB182_RS18245, AB182_RS25085, AB182_RS18230, AB182_RS25075, AB182_RS23200, AB182_RS25080, AB182_RS26305, AB182_RS18100, AB182_RS18240, AB182_RS03280, AB182_RS01485, AB182_RS14750, AB182_RS01695, AB182_RS28505, AB182_RS14860, AB182_RS28800, AB182_RS21135, AB182_RS23105, AB182_RS21670, AB182_RS22790, AB182_RS21630, AB182_RS04470, AB182_RS28635, AB182_RS24100, AB182_RS21650, AB182_RS06435, AB182_RS24165, AB182_RS05525, AB182_RS18510, AB182_RS20175, AB182_RS25230, AB182_RS07175, AB182_RS03265, AB182_RS30430, AB182_RS15930, AB182_RS06070, AB182_RS18485